Organism: Roseivivax isoporae LMG 25204. Proteins placed by automatic annotation (unreviewed entries).

Member: pyrroloquinoline-quinone synthase (EC 1.3.3.11). Genes: pqqC (RISW2_05090, X7F9C4)
  6-(2-amino-2-carboxyethyl)-7,8-dioxo-1,2,3,4,7,8-hexahydroquinoline-2,4-dicarboxylate + 3 O2 = pyrroloquinoline quinone + 2 H2O2 + 2 H2O + H(+) [RHEA:10692]
Member: PqqA peptide cyclase (EC 1.21.98.4). Genes: pqqE (RISW2_05080, X7F6X9)
  [PQQ precursor protein] + S-adenosyl-L-methionine = E-Y cross-linked-[PQQ precursor protein] + 5'-deoxyadenosine + L-methionine + H(+) [RHEA:56836]
Other members. Genes: pqqB (RISW2_05095, X7F7A0), pqqD (RISW2_05085, X7F7H1), pqqA (RISW2_05100, X7F999)

Pathway: pyrroloquinoline quinone biosynthesis (cofactor biosynthesis) in Roseivivax isoporae LMG 25204.
